(R)-mevalonate degradation in Nocardioides albertanoniae

Class: Metabolic intermediate metabolism. Proteins placed by automatic annotation (unreviewed entries).

Sub-pathway: (S)-3-hydroxy-3-methylglutaryl-CoA from (R)-mevalonate
Step 1 of 1: hydroxymethylglutaryl-CoA reductase (EC 1.1.1.88). Genes: FB381_2457 (A0A543A7W6)
  (R)-mevalonate + 2 NAD(+) + CoA = (3S)-3-hydroxy-3-methylglutaryl-CoA + 2 NADH + 2 H(+) [RHEA:14833]
